Organism: Micromonospora wenchangensis. Proteins placed by automatic annotation (unreviewed entries).

Sub-pathway: AMP from ADP
Step 1 of 1: adenylate kinase (EC 2.7.4.3). Genes: adk (B5D80_28345, A0A246REB5)
  AMP + ATP = 2 ADP [RHEA:12973]

Sub-pathway: AMP from adenine
Step 1 of 1: adenine phosphoribosyltransferase (EC 2.4.2.7). Genes: mtnA (B5D80_15400, A0A246RLM5), apt (B5D80_12475, A0A246RMM3)
  AMP + diphosphate = 5-phospho-alpha-D-ribose 1-diphosphate + adenine [RHEA:16609]

Pathway: AMP biosynthesis via salvage pathway (purine metabolism) in Micromonospora wenchangensis.
